PlantSEED subsystem: Phosphatidylcholine biosynthesis

Organism: Arabidopsis thaliana. PlantSEED functional roles with their genes and reactions.

Choline kinase (EC 2.7.1.32) [cytosol]
  genes: CK1 (AT1G71697), AT1G74320, AT4G09760
  ATP + Choline <=> ADP + H+ + Phosphocholine
Cholinephosphate cytidylyltransferase (EC 2.7.7.15) [cytosol]
  genes: CCT1 (AT2G32260), CCT2 (AT4G15130)
  CTP + H+ + Phosphocholine <=> PPi + CDPcholine
Diacylglycerol cholinephosphotransferase (EC 2.7.8.2) [cytosol]
  genes: AAPT1 (AT1G13560), AAPT2 (AT3G25585)
  CDPcholine + 1,2-Diacyl-sn-glycerol <=> CMP + H+ + Lecithin
Phosphoethanolamine N-methyltransferase (EC 2.1.1.103) [cytosol]
  genes: PMEAMT (AT1G48600), AT1G73600, XPL1 (AT3G18000)
  S-Adenosyl-L-methionine + Phosphoethanolamine <=> S-Adenosyl-homocysteine + H+ + N-Methylethanolamine phosphate
  S-Adenosyl-homocysteine + H+ + Phosphocholine => S-Adenosyl-L-methionine + Phosphodimethylethanolamine
  S-Adenosyl-L-methionine + N-Methylethanolamine phosphate <=> S-Adenosyl-homocysteine + H+ + Phosphodimethylethanolamine
N-methylphosphoethanolamine cytidylyltransferase (EC 2.7.7.57) [cytosol]
  genes: none assigned
  CTP + H+ + N-Methylethanolamine phosphate <=> PPi + CDP-N-methylethanolamine
CDP-N-methylethanolamine--1,2-diacylglycerol phosphatidyltransferase (EC 2.7.8.-) [cytosol]
  genes: none assigned
  1,2-Diacyl-sn-glycerol + CDP-N-dimethylethanolamine <=> CMP + H+ + CPD-160
  CDP-N-methylethanolamine + 1,2-Diacyl-sn-glycerol <=> CMP + H+ + CPD-405
Phosphatidyl-N-methylethanolamine N-methyltransferase (EC 2.1.1.71) [cytosol, vacuole]
  genes: PLMT (AT1G80860)
  S-Adenosyl-L-methionine + CPD-160 <=> S-Adenosyl-homocysteine + H+ + Lecithin
  S-Adenosyl-L-methionine + CPD-405 <=> S-Adenosyl-homocysteine + H+ + CPD-160
N-dimethylethanolamine-phosphate cytidylyltransferase (EC 2.7.7.-) [cytosol]
  genes: none assigned
  CTP + H+ + Phosphodimethylethanolamine <=> PPi + CDP-N-dimethylethanolamine

Class: Lipids

MetaCyc pathways covered: phosphatidylcholine biosynthesis I; phosphatidylcholine biosynthesis II; phosphatidylcholine biosynthesis III; phosphatidylcholine biosynthesis IV